Nucleotide metabolism > deoxynucleotides > biosynthesis > ribonucleoside-diphosphate reductase heterodimer > large subunit
Saccharum spontaneum, MapMan bin assignment (PLAZA 5.0)

Identifier: 6.3.1.1.1
Parent bin: Nucleotide metabolism > deoxynucleotides > biosynthesis > ribonucleoside-diphosphate reductase heterodimer

Genes assigned to this bin (3):
- Sspon.08G0013730-2B
- Sspon.08G0013730-3D
- Sspon.08G0013730-1A
